One subsystem of Chlorella Ohadii GEM (fayazsoleymani/c_ohadii_GEM), a genome-scale metabolic model of Chlorella ohadii: 5 reactions and 2 genes.

reaction | equation | compartment | EC | gene rule | PMID
5-diphosphoinositol-pentakisphosphate 1-kinase | 1D-myoinositol 5-diphosphate 1,2,3,4,6-pentakisphosphate + ATP → 1D-myo-inositol 1,5-bis(diphosphate) 2,3,4,6-tetrakisphosphate + ADP | cytoplasm | 2.7.4.24 | KAI7842258.1 | -
5-diphosphoinositol-pentakisphosphate 3-kinase | 1D-myoinositol 5-diphosphate 1,2,3,4,6-pentakisphosphate + ATP → 3,5-bisdiphosphoinositol-1D-myo-inositol 2,3,4,6-tetrakisphosphate + ADP | cytoplasm | - | KAI7842258.1 | -
inositol-1,3,4,5,6-pentakisphosphate 2-kinase;D-myo-inositol (1,3,4,5,6)-pentakisphosphate 2-kinase;Ins(1,3,4,5,6)P5 2-kinase | D-myo-inositol 1,3,4,5,6-pentakisphosphate + ATP → phytate + H+ + ADP | cytoplasm | 2.7.1.158 | KAI7841620.1 | -
inositol hexakisphosphate 1-kinase | phytate + ATP → 1D-myo-inositol 1-diphosphate 2,3,4,5,6-pentakisphosphate + H+ + ADP | cytoplasm | 2.7.4.24 | KAI7842258.1 | -
inositol hexakisphosphate 3-kinase | phytate + H+ + ATP → 1D-myo-inositol 3-diphosphate 1,2,4,5,6-pentakisphosphate + ADP | cytoplasm | - | KAI7842258.1 | -

Genes: KAI7842258.1, KAI7841620.1

Subsystem: inositol diphosphates biosynthesis